Vesicle trafficking
Dioscorea dumetorum, MapMan bin assignment (PLAZA 5.0)

Identifier: 22
Child terms with annotated genes: Vesicle trafficking > ER export trafficking (57); Vesicle trafficking > Golgi-ER retrograde trafficking (54); Vesicle trafficking > post-Golgi trafficking (370); Vesicle trafficking > endocytic trafficking (94); Vesicle trafficking > exocytic trafficking (61)

Vesicle trafficking > ER export trafficking (57):
DDU024G0001 DDU049G0271 DDU049G0400 DDU049G0429 DDU049G0584 DDU059G0014 DDU082G0038 DDU149G0004 DDU190G0006 DDU202G0016 DDU235G0015 DDU256G0130 DDU256G0445 DDU256G0555 DDU256G0592 DDU272G0023 DDU272G0583 DDU274G0311 DDU376G0016 DDU423G0030 DDU444G0086 DDU469G0434 DDU479G0025 DDU479G0067 DDU501G0031
DDU502G0008 DDU512G0290 DDU524G0237 DDU524G0420 DDU539G0051 DDU550G0276 DDU550G0474 DDU553G0001 DDU556G0586 DDU556G0727 DDU559G0012 DDU570G0002 DDU593G0005 DDU612G0034 DDU613G0231 DDU613G0235 DDU684G0028 DDU693G0268 DDU693G0330 DDU693G0801 DDU709G0010 DDU732G0023 DDU739G0348 DDU748G0028 DDU765G0007
DDU765G0009 DDU775G0330 DDU778G0005 DDU792G0026 DDU835G0003 DDU914G0244 DDU918G0003

Vesicle trafficking > Golgi-ER retrograde trafficking (54):
- DDU002G0356
- DDU059G0093
- DDU059G0420
- DDU077G0013
- DDU102G0102
- DDU137G0014
- DDU137G0028
- DDU144G0020
- DDU158G0012
- DDU160G0006
- DDU162G0011
- DDU196G0002
- DDU208G0006
- DDU227G0005
- DDU273G0295
- DDU274G0013
- DDU274G0016
- DDU314G0103
- DDU314G0366
- DDU333G0002
- DDU345G0001
- DDU407G0128
- DDU416G0005
- DDU433G0003
- DDU440G0002
- DDU469G0288
- DDU469G0321
- DDU473G0166
- DDU479G0050
- DDU506G0141
- DDU509G0293
- DDU521G0125
- DDU550G0658
- DDU550G0812
- DDU565G0312
- DDU598G0011
- DDU613G0085
- DDU613G0095
- DDU613G0287
- DDU613G0516
- DDU613G0741
- DDU613G0821
- DDU637G0073
- DDU643G0115
- DDU693G0693
- DDU732G0031
- DDU739G0497
- DDU751G0005
- DDU780G0009
- DDU800G0030
- DDU801G0440
- DDU879G0382
- DDU879G0496
- DDU914G0254

Vesicle trafficking > post-Golgi trafficking (370):
DDU002G0015, DDU002G0018, DDU002G0040, DDU002G0253, DDU002G0289, DDU002G0307, DDU002G0385, DDU002G0422, DDU002G0453, DDU002G0564, DDU002G0610, DDU002G0615, DDU002G0659, DDU002G0666, DDU003G0018, DDU011G0011, DDU014G0022, DDU019G0011, DDU022G0025, DDU029G0104, DDU032G0015, DDU042G0007, DDU047G0016, DDU049G0312, DDU049G0441,
DDU049G0548, DDU049G0575, DDU053G0004, DDU059G0021, DDU059G0081, DDU059G0172, DDU059G0181, DDU059G0289, DDU059G0352, DDU059G0378, DDU059G0424, DDU059G0434, DDU082G0039, DDU088G0001, DDU095G0003, DDU100G0003, DDU102G0097, DDU102G0240, DDU102G0264, DDU139G0013, DDU139G0033, DDU144G0005, DDU145G0009, DDU146G0001, DDU147G0007,
DDU148G0012, DDU151G0001, DDU151G0022, DDU151G0029, DDU153G0017, DDU161G0004, DDU167G0003, DDU168G0016, DDU173G0011, DDU174G0008, DDU197G0003, DDU205G0016, DDU210G0002, DDU210G0006, DDU211G0023, DDU212G0005, DDU212G0017, DDU212G0019, DDU213G0011, DDU218G0005, DDU218G0011, DDU219G0002, DDU219G0021, DDU226G0005, DDU227G0010,
DDU227G0016, DDU240G0005, DDU241G0020, DDU242G0020, DDU256G0041, DDU256G0054, DDU256G0251, DDU256G0354, DDU256G0392, DDU256G0506, DDU256G0612, DDU256G0667, DDU256G0734, DDU256G0760, DDU257G0007, DDU259G0017, DDU260G0015, DDU272G0011, DDU272G0049, DDU272G0103, DDU272G0146, DDU272G0224, DDU272G0413, DDU272G0428, DDU272G0447,
DDU272G0514, DDU272G0567, DDU273G0089, DDU273G0213, DDU274G0086, DDU274G0379, DDU277G0008, DDU285G0001, DDU285G0021, DDU287G0009, DDU287G0019, DDU292G0019, DDU302G0017, DDU308G0058, DDU314G0037, DDU314G0081, DDU314G0128, DDU314G0146, DDU314G0219, DDU314G0389, DDU314G0399, DDU314G0416, DDU316G0008, DDU317G0015, DDU317G0018,
DDU324G0014, DDU325G0005, DDU327G0016, DDU329G0017, DDU331G0010, DDU332G0001, DDU335G0007, DDU335G0012, DDU345G0013, DDU352G0007, DDU358G0020, DDU368G0006, DDU368G0011, DDU372G0007, DDU372G0014, DDU378G0003, DDU378G0006, DDU379G0013, DDU384G0001, DDU385G0009, DDU386G0020, DDU389G0071, DDU402G0008, DDU407G0229, DDU407G0303,
DDU407G0325, DDU407G0503, DDU407G0583, DDU407G0641, DDU407G0701, DDU408G0008, DDU414G0003, DDU421G0001, DDU421G0043, DDU421G0129, DDU433G0010, DDU440G0030, DDU440G0051, DDU440G0183, DDU440G0188, DDU442G0013, DDU444G0011, DDU444G0054, DDU444G0174, DDU445G0034, DDU445G0040, DDU445G0139, DDU465G0007, DDU466G0002, DDU469G0170,
DDU469G0173, DDU469G0267, DDU469G0291, DDU469G0295, DDU469G0390, DDU469G0396, DDU469G0413, DDU473G0101, DDU477G0016, DDU477G0173, DDU477G0199, DDU479G0081, DDU479G0088, DDU479G0095, DDU479G0109, DDU479G0126, DDU479G0164, DDU479G0271, DDU479G0289, DDU486G0085, DDU495G0015, DDU500G0006, DDU500G0317, DDU500G0443, DDU503G0019,
DDU506G0165, DDU506G0218, DDU506G0341, DDU506G0348, DDU509G0063, DDU509G0183, DDU509G0242, DDU509G0244, DDU509G0247, DDU509G0284, DDU509G0323, DDU512G0311, DDU512G0407, DDU517G0006, DDU518G0005, DDU521G0001, DDU521G0065, DDU521G0103, DDU521G0187, DDU521G0271, DDU521G0334, DDU521G0404, DDU521G0488, DDU524G0482, DDU525G0014,
DDU526G0004, DDU526G0053, DDU526G0121, DDU526G0168, DDU535G0009, DDU536G0005, DDU536G0012, DDU543G0012, DDU546G0003, DDU550G0174, DDU550G0282, DDU550G0317, DDU550G0350, DDU550G0356, DDU550G0870, DDU550G0887, DDU556G0045, DDU556G0184, DDU556G0227, DDU556G0231, DDU556G0260, DDU556G0306, DDU556G0381, DDU556G0488, DDU556G0519,
DDU556G0648, DDU556G0888, DDU556G1083, DDU556G1105, DDU556G1131, DDU556G1146, DDU556G1185, DDU556G1373, DDU556G1382, DDU565G0265, DDU565G0287, DDU565G0325, DDU565G0339, DDU576G0008, DDU578G0009, DDU582G0007, DDU596G0006, DDU610G0016, DDU612G0019, DDU612G0069, DDU612G0071, DDU613G0019, DDU613G0230, DDU613G0243, DDU613G0320,
DDU613G0543, DDU613G0677, DDU613G0812, DDU618G0011, DDU619G0008, DDU623G0002, DDU624G0013, DDU624G0029, DDU630G0017, DDU634G0012, DDU637G0008, DDU637G0014, DDU637G0144, DDU638G0001, DDU640G0005, DDU643G0013, DDU659G0012, DDU681G0086, DDU681G0226, DDU681G0289, DDU689G0053, DDU689G0086, DDU689G0227, DDU689G0228, DDU689G0239,
DDU689G0330, DDU689G0452, DDU689G0454, DDU693G0204, DDU693G0232, DDU693G0234, DDU693G0404, DDU693G0582, DDU693G0724, DDU693G0806, DDU693G0839, DDU697G0009, DDU701G0007, DDU720G0002, DDU732G0004, DDU737G0005, DDU739G0108, DDU739G0230, DDU739G0343, DDU743G0080, DDU743G0121, DDU743G0240, DDU743G0253, DDU745G0015, DDU751G0009,
DDU758G0005, DDU775G0072, DDU775G0211, DDU775G0234, DDU775G0243, DDU776G0027, DDU782G0014, DDU786G0005, DDU787G0007, DDU789G0014, DDU801G0101, DDU801G0431, DDU805G0003, DDU808G0006, DDU809G0016, DDU825G0002, DDU825G0009, DDU826G0007, DDU826G0016, DDU827G0004, DDU858G0013, DDU860G0011, DDU874G0005, DDU876G0007, DDU879G0005,
DDU879G0132, DDU879G0270, DDU879G0358, DDU879G0370, DDU879G0433, DDU884G0002, DDU888G0056, DDU888G0065, DDU888G0072, DDU888G0085, DDU888G0108, DDU889G0002, DDU895G0003, DDU895G0012, DDU899G0001, DDU914G0068, DDU914G0160, DDU914G0192, DDU916G0014, DDU920G0032

Vesicle trafficking > endocytic trafficking (94):
DDU256G0633, DDU049G0140, DDU775G0134, DDU014G0008, DDU914G0023, DDU743G0008, DDU273G0004, DDU802G0004, DDU292G0015, DDU734G0007, DDU407G0052, DDU049G0315, DDU362G0016, DDU509G0046, DDU022G0031, DDU220G0017, DDU033G0015, DDU324G0007, DDU503G0021, DDU500G0178, DDU115G0024, DDU343G0002, DDU687G0025, DDU870G0012, DDU352G0013,
DDU556G0185, DDU155G0015, DDU879G0334, DDU242G0015, DDU002G0491, DDU430G0168, DDU506G0140, DDU506G0194, DDU469G0435, DDU059G0376, DDU191G0015, DDU775G0348, DDU506G0265, DDU256G0587, DDU693G0619, DDU330G0019, DDU556G1116, DDU002G0664, DDU256G0604, DDU274G0051, DDU049G0043, DDU561G0012, DDU815G0016, DDU743G0051, DDU625G0013,
DDU102G0139, DDU473G0099, DDU286G0011, DDU261G0015, DDU800G0013, DDU888G0034, DDU512G0180, DDU047G0025, DDU256G0598, DDU002G0475, DDU477G0188, DDU191G0014, DDU689G0156, DDU316G0016, DDU033G0006, DDU156G0003, DDU022G0023, DDU002G0152, DDU500G0294, DDU049G0556, DDU550G0297, DDU316G0021, DDU274G0040, DDU584G0020, DDU274G0422,
DDU059G0051, DDU512G0136, DDU681G0010, DDU158G0013, DDU512G0279, DDU565G0241, DDU613G0640, DDU689G0087, DDU473G0070, DDU739G0435, DDU049G0397, DDU242G0022, DDU111G0008, DDU506G0014, DDU303G0013, DDU193G0011, DDU011G0001, DDU112G0004, DDU556G1229

Vesicle trafficking > exocytic trafficking (61):
DDU002G0061 DDU049G0048 DDU059G0108 DDU097G0002 DDU124G0017 DDU137G0002 DDU211G0007 DDU256G0194 DDU256G0422 DDU256G0464 DDU257G0002 DDU272G0272 DDU274G0093 DDU274G0376 DDU333G0018 DDU406G0004 DDU440G0063 DDU445G0061 DDU457G0004 DDU479G0107 DDU486G0010 DDU500G0234 DDU506G0183 DDU506G0208 DDU509G0148
DDU509G0197 DDU521G0161 DDU521G0325 DDU524G0121 DDU524G0577 DDU526G0027 DDU550G0389 DDU550G0624 DDU550G0954 DDU556G0756 DDU556G1120 DDU556G1418 DDU610G0027 DDU613G0423 DDU624G0001 DDU637G0037 DDU681G0120 DDU693G0279 DDU693G0440 DDU693G0447 DDU693G0898 DDU709G0014 DDU712G0003 DDU712G0007 DDU733G0009
DDU734G0010 DDU739G0084 DDU739G0531 DDU761G0012 DDU801G0092 DDU857G0031 DDU869G0009 DDU879G0456 DDU879G0499 DDU889G0007 DDU904G0001
